Pathway: Benzoate degradation - Edaphobacter sp. 12200R-103
KEGG pathway eda00362
Organism: Edaphobacter sp. 12200R-103 (Prokaryotes > Bacteria > Acidobacteriota > Edaphobacter)
The steps and any description are KEGG's general ones. This genome's genes are matched to them by orthology.
Class: Metabolism > Xenobiotics biodegradation and metabolism

## Reactions
- Cyclohexane-1-carboxylate => trans-4-Hydroxycyclohexanecarboxylate. Cyclohexane-1-carboxylate + 2 Reduced ferredoxin + Oxygen + 2 H+ <=> trans-4-Hydroxycyclohexanecarboxylate + 2 Oxidized ferredoxin + H2O (R13327, EC 1.14.15.40). Catalysed by ferredoxin, 2Fe-2S: GWR55_15975.
- 3-Oxoadipyl-CoA => Succinyl-CoA + Acetyl-CoA. Succinyl-CoA + Acetyl-CoA <=> CoA + 3-Oxoadipyl-CoA (R00829, EC 2.3.1.16). Catalysed by acetyl-CoA acyltransferase: GWR55_05840.
- 3-Hydroxypimeloyl-CoA => 3-Oxopimeloyl-CoA. 3-Hydroxypimeloyl-CoA + NAD+ <=> 3-Oxopimeloyl-CoA + NADH + H+ (R05305, EC 1.1.1.35). Catalysed by 3-hydroxyacyl-CoA dehydrogenase: GWR55_05845.
- 3-Oxopimeloyl-CoA => Glutaryl-CoA. 3-Oxopimeloyl-CoA + CoA <=> Glutaryl-CoA + Acetyl-CoA (R05586, EC 2.3.1.16). Catalysed by acetyl-CoA acyltransferase: GWR55_05840.
- (S)-3-Hydroxybutanoyl-CoA => Acetoacetyl-CoA. (S)-3-Hydroxybutanoyl-CoA + NADP+ <=> Acetoacetyl-CoA + NADPH + H+ (R01976, EC 1.1.1.157). Catalysed by 3-hydroxybutyryl-CoA dehydrogenase: GWR55_04215, GWR55_10320.
- Acetoacetyl-CoA => Acetyl-CoA. 2 Acetyl-CoA <=> CoA + Acetoacetyl-CoA (R00238, EC 2.3.1.16, 2.3.1.9). Catalysed by acetyl-CoA C-acetyltransferase: GWR55_09185; acetyl-CoA acyltransferase: GWR55_05840.
